Galactarate degradation in Citrobacter koseri ATCC BAA-895

Class: Carbohydrate acid metabolism. Proteins placed by automatic annotation (unreviewed entries).

Sub-pathway: D-glycerate from galactarate
Step 1 of 3: galactarate dehydratase (EC 4.2.1.42). Genes: garD (CKO_04527, A8AQ19)
  galactarate = 5-dehydro-4-deoxy-D-glucarate + H2O [RHEA:16005]
Step 3 of 3: 2-hydroxy-3-oxopropionate reductase (EC 1.1.1.60). Genes: garR (CKO_04522, A8AQ13)
  (R)-glycerate + NAD(+) = 2-hydroxy-3-oxopropanoate + NADH + H(+) [RHEA:18845]
  (R)-glycerate + NADP(+) = 2-hydroxy-3-oxopropanoate + NADPH + H(+) [RHEA:18841]
